Amino sugar and nucleotide sugar metabolism - Plantactinospora sp. BB1
KEGG pathway plat00520
Organism: Plantactinospora sp. BB1 (Prokaryotes > Bacteria > Actinomycetota > Plantactinospora)
Projected from a reference pathway through KEGG orthologs, so not all of it need apply to this organism.
Class: Metabolism > Glycan biosynthesis and metabolism

[UDP-MurNAc biosynthesis, Fru-6P => UDP-MurNAc (module M00995, complete in this genome)]
1) D-Fructose 6-phosphate => D-Glucosamine 6-phosphate. L-Glutamine + D-Fructose 6-phosphate <=> L-Glutamate + D-Glucosamine 6-phosphate (R00768, EC 2.6.1.16). Catalysed by glutamine---fructose-6-phosphate transaminase (isomerizing): C6W10_10715, glmS (C6W10_24270).
2) D-Glucosamine 6-phosphate <=> alpha-D-Glucosamine 1-phosphate. alpha-D-Glucosamine 1-phosphate <=> D-Glucosamine 6-phosphate (R02060, EC 5.4.2.10). Catalysed by phosphoglucosamine mutase: C6W10_24300.
3) alpha-D-Glucosamine 1-phosphate => N-Acetyl-alpha-D-glucosamine 1-phosphate. Acetyl-CoA + alpha-D-Glucosamine 1-phosphate <=> CoA + N-Acetyl-alpha-D-glucosamine 1-phosphate (R05332, EC 2.3.1.157). Catalysed by bifunctional UDP-N-acetylglucosamine pyrophosphorylase / glucosamine-1-phosphate N-acetyltransferase: glmU (C6W10_09415).
4) N-Acetyl-alpha-D-glucosamine 1-phosphate => UDP-N-acetyl-alpha-D-glucosamine. UTP + N-Acetyl-alpha-D-glucosamine 1-phosphate <=> Diphosphate + UDP-N-acetyl-alpha-D-glucosamine (R00416, EC 2.7.7.23). Catalysed by bifunctional UDP-N-acetylglucosamine pyrophosphorylase / glucosamine-1-phosphate N-acetyltransferase: glmU.
5) UDP-N-acetyl-alpha-D-glucosamine => UDP-N-acetyl-3-(1-carboxyvinyl)-D-glucosamine. Phosphoenolpyruvate + UDP-N-acetyl-alpha-D-glucosamine <=> UDP-N-acetyl-3-(1-carboxyvinyl)-D-glucosamine + Orthophosphate (R00660, EC 2.5.1.7). Catalysed by UDP-N-acetylglucosamine 1-carboxyvinyltransferase: murA (C6W10_23045), murA (C6W10_26895).
6) UDP-N-acetyl-3-(1-carboxyvinyl)-D-glucosamine => UDP-N-acetylmuramate. UDP-N-acetylmuramate + NAD+ <=> UDP-N-acetyl-3-(1-carboxyvinyl)-D-glucosamine + NADH + H+ (R03191, EC 1.3.1.98). Catalysed by UDP-N-acetylmuramate dehydrogenase: C6W10_08535. Alternatively: UDP-N-acetylmuramate + NADP+ <=> UDP-N-acetyl-3-(1-carboxyvinyl)-D-glucosamine + NADPH + H+ (R03192, EC 1.3.1.98). Catalysed by UDP-N-acetylmuramate dehydrogenase: C6W10_08535.

[UDP-Glc biosynthesis, Glc => UDP-Glc (module M00549, complete in this genome)]
1) alpha-D-Glucose => alpha-D-Glucose 6-phosphate. ATP + alpha-D-Glucose <=> ADP + alpha-D-Glucose 6-phosphate (R01786, EC 2.7.1.2). Catalysed by glucokinase: C6W10_05420, C6W10_07930, C6W10_11795, C6W10_13665, C6W10_26720. Alternatively: Polyphosphate + alpha-D-Glucose <=> Polyphosphate + alpha-D-Glucose 6-phosphate (R02189, EC 2.7.1.63). Catalysed by polyphosphate glucokinase: C6W10_25395.
2) alpha-D-Glucose 6-phosphate <=> D-Glucose 1-phosphate. D-Glucose 1-phosphate <=> alpha-D-Glucose 6-phosphate (R00959, EC 5.4.2.2). Catalysed by phosphoglucomutase: C6W10_06330.
3) D-Glucose 1-phosphate <=> UDP-glucose. UTP + D-Glucose 1-phosphate <=> Diphosphate + UDP-glucose (R00289, EC 2.7.7.9). Catalysed by UTP--glucose-1-phosphate uridylyltransferase: C6W10_09230.

[GDP-D-Rha4N biosynthesis, Fru-6P => GDP-D-Rha4N (module M01006, complete in this genome)]
1) D-Fructose 6-phosphate <=> D-Mannose 6-phosphate. D-Mannose 6-phosphate <=> D-Fructose 6-phosphate (R00772, EC 5.3.1.8). Catalysed by mannose-6-phosphate isomerase: manA (C6W10_11360).
2) D-Mannose 6-phosphate <=> D-Mannose 1-phosphate (R01818, EC 5.4.2.8). Catalysed by phosphomannomutase: C6W10_09720, C6W10_11340.
3) D-Mannose 1-phosphate <=> GDP-mannose. GTP + D-Mannose 1-phosphate <=> Diphosphate + GDP-mannose (R00885, EC 2.7.7.13). Catalysed by mannose-1-phosphate guanylyltransferase: C6W10_23400.
4) GDP-mannose => GDP-4-dehydro-6-deoxy-D-mannose. GDP-mannose <=> GDP-4-dehydro-6-deoxy-D-mannose + H2O (R00888, EC 4.2.1.47). Catalysed by GDPmannose 4,6-dehydratase: gmd (C6W10_06265).
5) GDP-4-dehydro-6-deoxy-D-mannose => GDP-4-amino-4,6-dideoxy-alpha-D-mannose. GDP-4-amino-4,6-dideoxy-alpha-D-mannose + 2-Oxoglutarate <=> GDP-4-dehydro-6-deoxy-D-mannose + L-Glutamate (R10460, EC 2.6.1.102). Catalysed by perosamine synthetase: C6W10_06275.

[UDP-Gal biosynthesis, Gal => UDP-Gal (module M00554, complete in this genome)]
1) alpha-D-Galactose => alpha-D-Galactose 1-phosphate. ATP + alpha-D-Galactose <=> ADP + alpha-D-Galactose 1-phosphate (R01092, EC 2.7.1.6). Catalysed by galactokinase: galK (C6W10_09495).
2) alpha-D-Galactose 1-phosphate <=> UDP-alpha-D-galactose. UDP-glucose + alpha-D-Galactose 1-phosphate <=> D-Glucose 1-phosphate + UDP-alpha-D-galactose (R00955, EC 2.7.7.12). Catalysed by UDPglucose--hexose-1-phosphate uridylyltransferase: galT (C6W10_23885).

[Further reactions]
* UDP-glucose => UDP-glucuronate. UDP-glucose + H2O + 2 NAD+ <=> UDP-glucuronate + 2 NADH + 2 H+ (R00286, EC 1.1.1.22). Catalysed by UDPglucose 6-dehydrogenase: C6W10_23450.
* UDP-glucose <=> UDP-alpha-D-galactose (R00291, EC 5.1.3.2). Catalysed by UDP-glucose 4-epimerase: C6W10_07875, C6W10_08840, galE (C6W10_09500), galE (C6W10_15285), C6W10_15900, C6W10_31295.
* UDP-N-acetyl-alpha-D-glucosamine <=> UDP-N-acetyl-D-mannosamine (R00420, EC 5.1.3.14). Catalysed by UDP-N-acetylglucosamine 2-epimerase (non-hydrolysing): C6W10_06455.
* Chitin => N-Acetyl-D-glucosamine. Chitin + H2O <=> N-Acetyl-D-glucosamine + Chitin (R01206, EC 3.2.1.14). Catalysed by chitinase: C6W10_02920, C6W10_03255, C6W10_06695, C6W10_11090, C6W10_26615, C6W10_31855.
* N-Acetyl-D-glucosamine 6-phosphate => D-Glucosamine 6-phosphate. N-Acetyl-D-glucosamine 6-phosphate + H2O <=> D-Glucosamine 6-phosphate + Acetate (R02059, EC 3.5.1.25). Catalysed by N-acetylglucosamine-6-phosphate deacetylase: nagA (C6W10_07925).
* Chitin => Chitobiose. Chitin + H2O <=> Chitobiose + Chitin (R02334, EC 3.2.1.14). Catalysed by chitinase: C6W10_02920, C6W10_03255, C6W10_06695, C6W10_11090, C6W10_26615, C6W10_31855.
* Chitobiose => N-Acetyl-D-glucosamine. Chitobiose + H2O <=> 2 N-Acetyl-D-glucosamine (R00022, EC 3.2.1.52). Catalysed by beta-N-acetylhexosaminidase: C6W10_10040, C6W10_12940, C6W10_23805, C6W10_27495, C6W10_32605; hexosaminidase: C6W10_17210, C6W10_34830.
* N-Acetylmuramic acid 6-phosphate <=> N-Acetyl-D-glucosamine 6-phosphate. (R)-Lactate + N-Acetyl-D-glucosamine 6-phosphate <=> N-Acetylmuramic acid 6-phosphate + H2O (R08555, EC 4.2.1.126). Catalysed by N-acetylmuramic acid 6-phosphate etherase: C6W10_22460.
* alpha-D-Glucose 6-phosphate <=> beta-D-Fructose 6-phosphate (R02740, EC 5.3.1.9). Catalysed by glucose-6-phosphate isomerase: C6W10_33615; glucose-6-phosphate isomerase, archaeal: C6W10_35555.
* alpha-D-Glucose 6-phosphate <=> D-Fructose 6-phosphate (R13199, EC 5.3.1.9). Catalysed by glucose-6-phosphate isomerase: C6W10_33615; glucose-6-phosphate isomerase, archaeal: C6W10_35555.
* D-Glucose 1-phosphate <=> ADP-glucose. ATP + D-Glucose 1-phosphate <=> Diphosphate + ADP-glucose (R00948, EC 2.7.7.27). Catalysed by glucose-1-phosphate adenylyltransferase: glgC (C6W10_06335).
* D-Glucose 1-phosphate => dTDP-glucose. dTTP + D-Glucose 1-phosphate <=> Diphosphate + dTDP-glucose (R02328, EC 2.7.7.24). Catalysed by glucose-1-phosphate thymidylyltransferase: rfbA (C6W10_18450).
* 1,4-beta-D-Xylan => D-Xylose. D-Xylose + 1,4-beta-D-Xylan <=> 1,4-beta-D-Xylan + H2O (R01433, EC 3.2.1.37). Catalysed by xylan 1,4-beta-xylosidase: C6W10_18705, C6W10_21020.
* Arabinan => L-Arabinose. Arabinan + H2O <=> Arabinan + L-Arabinose (R01762, EC 3.2.1.55). Catalysed by alpha-L-arabinofuranosidase: C6W10_01575.
* D-Fructose => D-Fructose 6-phosphate. ATP + D-Fructose <=> ADP + D-Fructose 6-phosphate (R00760, EC 2.7.1.4). Catalysed by fructokinase: C6W10_33290.

[Modules complete in this genome]
* UDP-Glc biosynthesis, Glc => UDP-Glc (M00549)
* UDP-Gal biosynthesis, Gal => UDP-Gal (M00554)
* UDP-GlcNAc biosynthesis, prokaryotes, Fru-6P => UDP-GlcNAc (M00909)
* UDP-MurNAc biosynthesis, Fru-6P => UDP-MurNAc (M00995)
* GDP-D-Rha4N biosynthesis, Fru-6P => GDP-D-Rha4N (M01006)
* GDP-Man biosynthesis, Fru-6P => GDP-Man (M01000)
